One subsystem of EMBL GEMs Spirosoma montaniterrae DY10, a genome-scale metabolic model of Spirosoma montaniterrae DY10: 3 reactions and 2 genes.
The model file names no subsystems; reactions are grouped by the subsystem or pathway that their identifiers have in BiGG, VMH, KEGG or MetaCyc, so a group may be only a fragment of its pathway.

1. Glycine C acetyltransferase  irreversible, EC 2.3.1.37
   L-2-Amino-3-oxobutanoate + CoA → Acetyl-CoA + Glycine  (cytosol)
   Genes: WP_077131841.1

2. L-allo-Threonine Aldolase, EC 4.1.2.5
   L-Allo-threonine → Acetaldehyde + Glycine  (cytosol)
   Genes: WP_077132615.1

3. Threonine aldolase, EC 4.1.2.5
   L-Threonine → Acetaldehyde + Glycine  (cytosol)
   Genes: WP_077132615.1

Genes: WP_077131841.1, WP_077132615.1

Subsystem: Glycine, serine, alanine, and threonine metabolism